Organism: Cryobacterium gelidum. Proteins placed by automatic annotation (unreviewed entries).

Sub-pathway: N(2)-acetyl-L-ornithine from L-glutamate
Step 1 of 4: amino-acid N-acetyltransferase (EC 2.3.1.1); glutamate N-acetyltransferase (EC 2.3.1.35). Genes: argJ (E3T50_11245, A0A4R9AU90)
  L-glutamate + acetyl-CoA = N-acetyl-L-glutamate + CoA + H(+) [RHEA:24292]
  N(2)-acetyl-L-ornithine + L-glutamate = N-acetyl-L-glutamate + L-ornithine [RHEA:15349]
Step 2 of 4: acetylglutamate kinase (EC 2.7.2.8). Genes: argB (E3T50_11240, A0A4R9ATW8)
  N-acetyl-L-glutamate + ATP = N-acetyl-L-glutamyl 5-phosphate + ADP [RHEA:14629]
Step 3 of 4: N-acetyl-gamma-glutamyl-phosphate reductase (EC 1.2.1.38). Genes: argC (E3T50_11250, A0A4R9AUI5)
  N-acetyl-L-glutamate 5-semialdehyde + phosphate + NADP(+) = N-acetyl-L-glutamyl 5-phosphate + NADPH + H(+) [RHEA:21588]

Sub-pathway: carbamoyl phosphate from bicarbonate
Step 1 of 1: carbamoyl-phosphate synthase (glutamine-hydrolyzing) (EC 6.3.5.5). Genes: carA (E3T50_00050, A0A4R9B1Y6)
  hydrogencarbonate + L-glutamine + 2 ATP + H2O = carbamoyl phosphate + L-glutamate + 2 ADP + phosphate + 2 H(+) [RHEA:18633]
  L-glutamine + H2O = L-glutamate + NH4(+) [RHEA:15889]
Step 1 of 1: carbamoyl-phosphate synthase (glutamine-hydrolyzing) (EC 6.3.5.5); carbamoyl-phosphate synthase (ammonia) (EC 6.3.4.16). Genes: carB (E3T50_00055, A0A4R9B2N6)
  hydrogencarbonate + L-glutamine + 2 ATP + H2O = carbamoyl phosphate + L-glutamate + 2 ADP + phosphate + 2 H(+) [RHEA:18633]
  hydrogencarbonate + NH4(+) + 2 ATP = carbamoyl phosphate + 2 ADP + phosphate + 2 H(+) [RHEA:18029]

Sub-pathway: L-arginine from L-ornithine and carbamoyl phosphate
Step 2 of 3: argininosuccinate synthase (EC 6.3.4.5). Genes: argG (E3T50_11225, A0A4R9ATU3)
  L-citrulline + L-aspartate + ATP = 2-(N(omega)-L-arginino)succinate + AMP + diphosphate + H(+) [RHEA:10932]
Step 3 of 3: argininosuccinate lyase (EC 4.3.2.1). Genes: argH (E3T50_11220, A0A4R9AUI4)
  2-(N(omega)-L-arginino)succinate = fumarate + L-arginine [RHEA:24020]

Pathway: L-arginine biosynthesis (amino-acid biosynthesis) in Cryobacterium gelidum.
